Organism: Alteraurantiacibacter aestuarii. Proteins placed by automatic annotation (unreviewed entries).

Sub-pathway: coproporphyrinogen-III from 5-aminolevulinate
Step 1 of 4: porphobilinogen synthase (EC 4.2.1.24). Genes: hemB (GRI32_07695, A0A844ZMS9)
  2 5-aminolevulinate = porphobilinogen + 2 H2O + H(+) [RHEA:24064]
Step 2 of 4: hydroxymethylbilane synthase (EC 2.5.1.61). Genes: hemC (GRI32_04440, A0A844ZJL7)
  4 porphobilinogen + H2O = hydroxymethylbilane + 4 NH4(+) [RHEA:13185]
Step 4 of 4: uroporphyrinogen decarboxylase (EC 4.1.1.37). Genes: hemE (GRI32_07585, A0A844ZNK0)
  uroporphyrinogen III + 4 H(+) = coproporphyrinogen III + 4 CO2 [RHEA:19865]

Sub-pathway: protoporphyrin-IX from protoporphyrinogen-IX
Step 1 of 1. Genes: GRI32_07590 (A0A844ZJG3)
  protoporphyrinogen IX + 3 A = protoporphyrin IX + 3 AH2 [RHEA:62000]

Pathway: protoporphyrin-IX biosynthesis (porphyrin-containing compound metabolism) in Alteraurantiacibacter aestuarii.
